GMP biosynthesis via salvage pathway in Rhizobium aethiopicum

Class: Purine metabolism. Proteins placed by automatic annotation (unreviewed entries).

Sub-pathway: GMP from guanine
Step 1 of 1: hypoxanthine phosphoribosyltransferase (EC 2.4.2.8); xanthine phosphoribosyltransferase (EC 2.4.2.22). Genes: gpt (GGD53_000114, A0A7W6MC52)
  GMP + diphosphate = guanine + 5-phospho-alpha-D-ribose 1-diphosphate [RHEA:25424]
  IMP + diphosphate = hypoxanthine + 5-phospho-alpha-D-ribose 1-diphosphate [RHEA:17973]
  XMP + diphosphate = xanthine + 5-phospho-alpha-D-ribose 1-diphosphate [RHEA:10800]
